L-methionine biosynthesis via salvage pathway in Marinomonas piezotolerans

Class: Amino-acid biosynthesis. Proteins placed by automatic annotation (unreviewed entries).

Sub-pathway: S-methyl-5-thio-alpha-D-ribose 1-phosphate from S-methyl-5'-thioadenosine (hydrolase route)
Step 1 of 2: adenosylhomocysteine nucleosidase (EC 3.2.2.9); methylthioadenosine nucleosidase (EC 3.2.2.16). Genes: mtnN (DN730_04020, A0A370UAN5)
  S-methyl-5'-thioadenosine + H2O = 5-(methylsulfanyl)-D-ribose + adenine [RHEA:13617]
  S-adenosyl-L-homocysteine + H2O = S-(5-deoxy-D-ribos-5-yl)-L-homocysteine + adenine [RHEA:17805]
  5'-deoxyadenosine + H2O = 5-deoxy-D-ribose + adenine [RHEA:29859]
